Pathway: Bacterial chemotaxis - Rosistilla ulvae
KEGG pathway ruv02030
Organism: Rosistilla ulvae (Prokaryotes > Bacteria > Planctomycetota > Rosistilla)
The steps and any description are KEGG's general ones. This genome's genes are matched to them by orthology.
Class: Cellular Processes > Cell motility

Interactions and regulation (reference wiring, genes placed by orthology)
  Key: -> activation, -| inhibition, => induced expression, =| repressed expression, --- binding, -+- dissociation, ..> indirect effect, -/- lost interaction, ... state change.
  cheA -> cheY_2/cheY_3/EC9_06280 [cheY]; cheB1/bvgS (phosphorylation)
  cheB1/bvgS -> bdlA/ctpH/pctB (demethylation, inhibition)
  bdlA/ctpH/pctB -> the complex of cheW + cheA
  cheY_2/cheY_3/EC9_06280 [cheY] ..> the complex of fliN_1/fliN_2 + fliM + fliG_1/fliG_2
  the complex of fliN_1/fliN_2 + fliM + fliG_1/fliG_2 ..> the complex of pomA + motB
  cheR2/bvgS -> bdlA/ctpH/pctB (methylation, inhibition)
  EC9_45870 [cheX] -| cheY_2/cheY_3/EC9_06280 [cheY] (dephosphorylation)
  fliN_1/fliN_2 -| cheY_2/cheY_3/EC9_06280 [cheY] (dephosphorylation)
  D-Ribose -> rbsB/alsB

Genes
  bdlA (EC9_00960): Biofilm dispersion protein BdlA [K03406]
  ctpH (EC9_08720): Methyl-accepting chemotaxis protein CtpH [K03406]
  pctB (EC9_45830): Methyl-accepting chemotaxis protein PctB [K03406]
  rbsB (EC9_46300): D-ribose-binding periplasmic protein precursor [K10439]
  alsB (EC9_51770): D-allose-binding periplasmic protein precursor [K10439]
  cheA (EC9_45850): Chemotaxis protein CheA [K03407; EC 2.7.13.3]
  cheW (EC9_45840): Chemotaxis protein CheW [K03408]
  EC9_06280: response regulator PleD [K03413]
  cheY_2 (EC9_36810): Chemotaxis protein CheY [K03413]
  cheY_3 (EC9_45860): Chemotaxis protein CheY [K03413]
  EC9_45870: hypothetical protein [K03409]
  cheB1 (EC9_45820): Chemotaxis response regulator protein-glutamate methylesterase of group 1 operon [K03412; EC 3.1.1.61, 3.5.1.44]
  bvgS (EC9_49690): Virulence sensor protein BvgS precursor [K13924; EC 2.1.1.80, 3.1.1.61]
  cheR2 (EC9_45810): Chemotaxis protein methyltransferase Cher2 [K00575; EC 2.1.1.80]
  fliG_1 (EC9_09760): Flagellar motor switch protein FliG [K02410]
  fliG_2 (EC9_42600): Flagellar motor switch protein FliG [K02410]
  fliM (EC9_07210): Flagellar motor switch protein FliM [K02416]
  fliN_1 (EC9_01780): Flagellar motor switch protein FliN [K02417]
  fliN_2 (EC9_34360): Flagellar motor switch protein FliN [K02417]
  pomA (EC9_01810): Chemotaxis protein PomA [K02556]
  motB (EC9_01800): Motility protein B [K02557]
